EMBL GEMs Dyadobacter koreensis DSM 19938: Other Amino Acid Metabolism
Organism: Dyadobacter koreensis DSM 19938
3 reactions and 4 genes.
The model file names no subsystems; reactions are grouped by the subsystem or pathway that their identifiers have in BiGG, VMH, KEGG or MetaCyc, so a group may be only a fragment of its pathway.

1. Choline dehydrogenase (CHOLD), EC 1.1.1.1
   Choline + NAD+ → Betaine aldehyde + H+ + NADH  (cytosol)
   Genes: WP_090334314.1

2. D amino acid oxidase (DALAOX), EC 1.4.3.3
   D-Alanine + H2O + O2 → Hydrogen peroxide + Ammonium + Pyruvate  (cytosol)
   Genes: WP_090339747.1 or WP_090341654.1

3. G glutamyltransferase (GTMLT), EC 2.3.2.2
   L-Alanine + Reduced glutathione → Cys-Gly + 5 L Glutamyl L alanine  (cytosol)
   Genes: WP_090336913.1

Genes: WP_090334314.1, WP_090339747.1, WP_090341654.1, WP_090336913.1